Organism: Zophobihabitans entericus. Proteins placed by automatic annotation (unreviewed entries).

Sub-pathway: menaquinol from 1,4-dihydroxy-2-naphthoate
Step 1 of 2: 1,4-dihydroxy-2-naphthoate polyprenyltransferase (EC 2.5.1.74). Genes: menA (IPMB12_03475, A0A6G9IAG6)
  an all-trans-polyprenyl diphosphate + 1,4-dihydroxy-2-naphthoate + H(+) = a 2-demethylmenaquinol + CO2 + diphosphate [RHEA:26478]
Step 2 of 2: demethylmenaquinone methyltransferase (EC 2.1.1.163); 2-methoxy-6-polyprenyl-1,4-benzoquinol methylase (EC 2.1.1.201). Genes: ubiE (IPMB12_11315, A0A6G9IDB8)
  a 2-demethylmenaquinol + S-adenosyl-L-methionine = a menaquinol + S-adenosyl-L-homocysteine + H(+) [RHEA:42640]
  a 2-methoxy-6-(all-trans-polyprenyl)benzene-1,4-diol + S-adenosyl-L-methionine = a 5-methoxy-2-methyl-3-(all-trans-polyprenyl)benzene-1,4-diol + S-adenosyl-L-homocysteine + H(+) [RHEA:28286]

Pathway: menaquinone biosynthesis (quinol/quinone metabolism) in Zophobihabitans entericus.
